Clusters of the STRING functional association network
Organism: Vigna angularis
Each line gives the genes, then the name.

A0A0L9TE81, A0A0L9TF60, A0A0L9TGY5, A0A0L9THS1, A0A0L9TIB0, A0A0L9TJG2, A0A0L9TUI6, A0A0L9U6T1, A0A0L9U8J4, A0A0L9UCI7, A0A0L9UFR4, A0A0L9UG24, A0A0L9UG70, A0A0L9UGM4, A0A0L9USZ5, A0A0L9UUB0, A0A0L9V098, A0A0L9V0I3, A0A0L9V0N4, A0A0L9V1A5, A0A0L9V279, A0A0L9V323, A0A0L9V3F4, A0A0L9VBQ6, A0A0L9VDG0, A0A0L9VU27 -> Transmembrane amino acid transporter protein, and Metal-nicotianamine transporter YSL-like
A0A0L9TE81, A0A0L9TF60, A0A0L9TGY5, A0A0L9THS1, A0A0L9TIB0, A0A0L9TJG2, A0A0L9U6T1, A0A0L9UCI7, A0A0L9UFR4, A0A0L9UG24, A0A0L9UG70, A0A0L9USZ5, A0A0L9V0I3, A0A0L9V0N4, A0A0L9V279, A0A0L9V323, A0A0L9VBQ6, A0A0L9VDG0 -> Transmembrane amino acid transporter protein, and Metal-nicotianamine transporter YSL-like
A0A0L9TF60, A0A0L9TJG2, A0A0L9U6T1, A0A0L9UCI7, A0A0L9UG24, A0A0L9USZ5, A0A0L9V0I3, A0A0L9V0N4, A0A0L9V279, A0A0L9V323, A0A0L9VDG0 -> Mixed, incl. Metal-nicotianamine transporter YSL-like, and Ureide permease
A0A0L9TF60, A0A0L9UCI7, A0A0L9USZ5, A0A0L9V279, A0A0L9V323 -> Mixed, incl. Ureide permease, and Siderophore-dependent iron import into cell
A0A0L9T9R8, A0A0L9TH06, A0A0L9U028, A0A0L9U587, A0A0L9U5T3, A0A0L9U5Z1, A0A0L9U699, A0A0L9UAR1, A0A0L9UVT0, A0A0L9V2R1, A0A0L9V7A8, A0A0L9VTH0 -> Mixed, incl. Hypoxia induced protein conserved region, and Kazal domain superfamily
A0A0L9TH06, A0A0L9U5T3, A0A0L9U5Z1, A0A0L9UVT0, A0A0L9V2R1, A0A0L9VTH0 -> Mixed, incl. Hypoxia induced protein conserved region, and Cyclin, N-terminal domain
A0A0L9UA61, A0A0L9UAA9, A0A0L9UDJ5, A0A0L9UJH7, A0A0L9UW91 -> Tryptophan/tyrosine permease family, and Wound-induced protein WI12
A0A0L9T364, A0A0L9T5C4, A0A0L9T6P4, A0A0L9T9Z4, A0A0L9TA75, A0A0L9THZ4, A0A0L9TI85, A0A0L9TIC9, A0A0L9TNZ4, A0A0L9TPR3, A0A0L9TSK6, A0A0L9TTB9, A0A0L9TV26, A0A0L9TYP1, A0A0L9TZV2, A0A0L9U0Q3, A0A0L9U0S4, A0A0L9U345, A0A0L9U895, A0A0L9U948, A0A0L9UCR2, A0A0L9UE67, A0A0L9UHC2, A0A0L9UHW1, A0A0L9UP63, A0A0L9UPA9, A0A0L9UPR1, A0A0L9UPW1, A0A0L9VES4, A0A0L9VLY8 -> ABC-transporter, N-terminal domain, and Cytochrome b561/Cytochrome b reductase 1-like
A0A0L9T364, A0A0L9TA75, A0A0L9THZ4, A0A0L9TPR3, A0A0L9TZV2, A0A0L9U0Q3, A0A0L9U0S4, A0A0L9U345, A0A0L9UCR2, A0A0L9UE67, A0A0L9UHC2, A0A0L9UHW1, A0A0L9UPA9, A0A0L9UPR1, A0A0L9VLY8 -> Mixed, incl. ABC-transporter, N-terminal domain, and Cytochrome b561/Cytochrome b reductase 1-like
A0A0L9THZ4, A0A0L9U0Q3, A0A0L9U0S4, A0A0L9U345, A0A0L9UHC2, A0A0L9VLY8 -> Cytochrome b561/Cytochrome b reductase 1-like, and ABC-transporter, N-terminal domain
A0A0L9T364, A0A0L9TA75, A0A0L9TPR3, A0A0L9UCR2, A0A0L9UPA9 -> ATP-binding cassette transporter, PDR-like subfamily G, domain 1, and P-type divalent copper transporter activity
A0A0L9T5C4, A0A0L9T6P4, A0A0L9T9Z4, A0A0L9TI85, A0A0L9TIC9, A0A0L9TNZ4, A0A0L9TSK6, A0A0L9TTB9, A0A0L9TV26, A0A0L9UP63, A0A0L9UPW1, A0A0L9VES4 -> ABC-transporter, N-terminal domain, and Sterol biosynthetic process
A0A0L9T5C4, A0A0L9TI85, A0A0L9TIC9, A0A0L9TNZ4, A0A0L9TSK6, A0A0L9TV26 -> ABC-transporter, N-terminal domain, and Sterol biosynthetic process
A0A0L9TJR3, A0A0L9TPN3, A0A0L9TRE2, A0A0L9TT23, A0A0L9TU79, A0A0L9TX20, A0A0L9U0B4, A0A0L9U8I0, A0A0L9ULA3, A0A0L9UX26, A0A0L9V3D6, A0A0L9VCL5, A0A0L9VQT7, A0A0L9VR08 -> Mixed, incl. RNA-binding protein ZFP36-like, and Guanylate-binding protein, C-terminal domain
A0A0L9TJR3, A0A0L9U8I0, A0A0L9UX26, A0A0L9VQT7, A0A0L9VR08 -> RNA-binding, Nab2-type zinc finger, and LIM domain
A0A0L9TPN3, A0A0L9TT23, A0A0L9TX20, A0A0L9ULA3, A0A0L9V3D6, A0A0L9VCL5 -> Mixed, incl. Guanylate-binding protein, C-terminal domain, and Cystatin domain
A0A0L9U063, A0A0L9UC41, A0A0L9UI11, A0A0L9UN89, A0A0L9UX15, A0A0L9V2C0, A0A0L9V7R1, A0A0L9V9E5, A0A0L9VAG0, A0A0L9VC41, A0A0L9VG63, A0A0L9VGK0 -> Mixed, incl. N6-(Delta2-isopentenyl)-adenosine 5-monophosphate phosphoribohydrolase activity, and Glycosyltransferase 2-like
A0A0L9U063, A0A0L9UI11, A0A0L9UN89, A0A0L9UX15, A0A0L9V7R1, A0A0L9VGK0 -> Mixed, incl. Glycosyltransferase 2-like, and UDP-xylose transmembrane transport
A0A0L9T4I6, A0A0L9T6L1, A0A0L9T7Q5, A0A0L9TB93, A0A0L9TET1, A0A0L9TF91, A0A0L9TF96, A0A0L9TGM8, A0A0L9TLW5, A0A0L9TNC3, A0A0L9TNE5, A0A0L9TNJ7, A0A0L9TPA1, A0A0L9TPM0, A0A0L9TUT2, A0A0L9TVM0, A0A0L9TX56, A0A0L9TYM6, A0A0L9U157, A0A0L9U240, A0A0L9U284, A0A0L9U3B4, A0A0L9U3R1, A0A0L9U6E9, A0A0L9U790, A0A0L9U936, A0A0L9U952, A0A0L9UEX7, A0A0L9UMK6, A0A0L9UQ90, A0A0L9UQY7, A0A0L9UR76, A0A0L9US06, A0A0L9UTU8, A0A0L9UUX4, A0A0L9UVG9, A0A0L9UXK9, A0A0L9V1X4, A0A0L9V2Q4, A0A0L9V5Y2, A0A0L9V6C6, A0A0L9V6Q1, A0A0L9V9Q5, A0A0L9VA78, A0A0L9VBM4, A0A0L9VBW8, A0A0L9VE38, A0A0L9VF56, A0A0L9VFY8, A0A0L9VG72, A0A0L9VGL6, A0A0L9VJM0, A0A0L9VK28, A0A0L9VQX2, A0A0L9VTZ7, A0A0L9VUN2 -> Mixed, incl. Membrane transport protein, and Solute carrier family 13
A0A0L9T6L1, A0A0L9TB93, A0A0L9TGM8, A0A0L9TLW5, A0A0L9TNC3, A0A0L9TNE5, A0A0L9TNJ7, A0A0L9TPA1, A0A0L9TPM0, A0A0L9TUT2, A0A0L9TX56, A0A0L9TYM6, A0A0L9U157, A0A0L9U240, A0A0L9U284, A0A0L9U3B4, A0A0L9U3R1, A0A0L9U936, A0A0L9UEX7, A0A0L9UQY7, A0A0L9UR76, A0A0L9US06, A0A0L9UTU8, A0A0L9UXK9, A0A0L9V2Q4, A0A0L9V6C6, A0A0L9V6Q1, A0A0L9V9Q5, A0A0L9VBM4, A0A0L9VBW8, A0A0L9VE38, A0A0L9VF56, A0A0L9VFY8, A0A0L9VG72, A0A0L9VGL6, A0A0L9VK28, A0A0L9VTZ7, A0A0L9VUN2 -> Mixed, incl. Membrane transport protein, and Solute carrier family 13
A0A0L9T6L1, A0A0L9TB93, A0A0L9TGM8, A0A0L9TLW5, A0A0L9TNC3, A0A0L9TNE5, A0A0L9TNJ7, A0A0L9TPA1, A0A0L9TPM0, A0A0L9TUT2, A0A0L9TX56, A0A0L9TYM6, A0A0L9U240, A0A0L9U3B4, A0A0L9U3R1, A0A0L9U936, A0A0L9UQY7, A0A0L9US06, A0A0L9UXK9, A0A0L9V2Q4, A0A0L9V6C6, A0A0L9V6Q1, A0A0L9VBM4, A0A0L9VE38, A0A0L9VF56, A0A0L9VFY8, A0A0L9VG72, A0A0L9VGL6, A0A0L9VK28, A0A0L9VTZ7, A0A0L9VUN2 -> Mixed, incl. Protein PIN-LIKES 1/3/4/5/7, and Solute carrier family 13
A0A0L9T6L1, A0A0L9TB93, A0A0L9TNE5, A0A0L9TNJ7, A0A0L9TPM0, A0A0L9TUT2, A0A0L9UQY7, A0A0L9US06, A0A0L9UXK9, A0A0L9VBM4, A0A0L9VFY8, A0A0L9VG72, A0A0L9VGL6, A0A0L9VK28, A0A0L9VTZ7, A0A0L9VUN2 -> Protein PIN-LIKES 1/3/4/5/7, and Malic enzyme, NAD binding domain
A0A0L9TB93, A0A0L9TNE5, A0A0L9TNJ7, A0A0L9TPM0, A0A0L9UQY7, A0A0L9US06, A0A0L9UXK9, A0A0L9VK28, A0A0L9VTZ7, A0A0L9VUN2 -> Protein PIN-LIKES 1/3/4/5/7, and Malic enzyme, NAD binding domain
A0A0L9TPM0, A0A0L9UQY7, A0A0L9UXK9, A0A0L9VK28, A0A0L9VTZ7 -> Malic enzyme, NAD binding domain, and Protein PIN-LIKES 1/3/4/5/7
A0A0L9T6L1, A0A0L9TUT2, A0A0L9VFY8, A0A0L9VG72, A0A0L9VGL6 -> Citrate carrier CitT-related, and Cation transporter
A0A0L9TLW5, A0A0L9TNC3, A0A0L9TPA1, A0A0L9TX56, A0A0L9TYM6, A0A0L9U240, A0A0L9V2Q4, A0A0L9V6C6, A0A0L9V6Q1, A0A0L9VF56 -> Mixed, incl. Gamma-aminobutyric acid transport, and Sugar transporter ERD6/Tret1-like
A0A0L9TPA1, A0A0L9TX56, A0A0L9U240, A0A0L9V6C6, A0A0L9VF56 -> Mixed, incl. Solute carrier family 13, and Sugar transporter ERD6/Tret1-like
A0A0L9T825, A0A0L9T8C9, A0A0L9TDA7, A0A0L9TIC6, A0A0L9TJL4, A0A0L9TKY5, A0A0L9TX01, A0A0L9TYN7, A0A0L9U150, A0A0L9UAZ1, A0A0L9UM47, A0A0L9UVX2, A0A0L9UWY4, A0A0L9V6F6, A0A0L9V7A7, A0A0L9VA48, A0A0L9VDC1, A0A0L9VKF2, A0A0L9VSV8 -> Chaperonin-mediated protein folding
A0A0L9U284, A0A0L9UEX7, A0A0L9UR76, A0A0L9UTU8, A0A0L9V9Q5 -> Mixed, incl. Protein PIN-LIKES 2/6, and Auxin efflux carrier, plant type
A0A0L9T4I6, A0A0L9T7Q5, A0A0L9TET1, A0A0L9TF91, A0A0L9TF96, A0A0L9TVM0, A0A0L9U6E9, A0A0L9U790, A0A0L9U952, A0A0L9UMK6, A0A0L9UQ90, A0A0L9UUX4, A0A0L9UVG9, A0A0L9V1X4, A0A0L9V5Y2, A0A0L9VA78, A0A0L9VJM0, A0A0L9VQX2 -> Mixed, incl. Potassium transporter, and indole-3-acetate carboxyl methyltransferase activity
A0A0L9TET1, A0A0L9TF91, A0A0L9TF96, A0A0L9U6E9, A0A0L9U790, A0A0L9UVG9, A0A0L9V1X4, A0A0L9VA78, A0A0L9VJM0, A0A0L9VQX2 -> indole-3-acetate carboxyl methyltransferase activity, and Potassium transporter
A0A0L9TET1, A0A0L9U790, A0A0L9UVG9, A0A0L9VA78, A0A0L9VJM0 -> indole-3-acetate carboxyl methyltransferase activity, and S-type anion channel
A0A0L9T825, A0A0L9TDA7, A0A0L9TIC6, A0A0L9TJL4, A0A0L9TKY5, A0A0L9TYN7, A0A0L9UAZ1, A0A0L9UM47, A0A0L9UVX2, A0A0L9UWY4, A0A0L9V7A7, A0A0L9VKF2 -> Chaperonin-containing T-complex
A0A0L9T4I6, A0A0L9TVM0, A0A0L9UQ90, A0A0L9UUX4, A0A0L9V5Y2 -> Mixed, incl. IQ domain-containing protein IQM, and Flavone and flavonol biosynthesis
A0A0L9T3K3, A0A0L9T4V5, A0A0L9T6I5, A0A0L9TEH8, A0A0L9TG59, A0A0L9TGJ8, A0A0L9THF1, A0A0L9TNN4, A0A0L9TQB6, A0A0L9TT72, A0A0L9TY91, A0A0L9TZ05, A0A0L9U073, A0A0L9U0I7, A0A0L9U493, A0A0L9U5I7, A0A0L9U6F4, A0A0L9UP35, A0A0L9UQI4, A0A0L9UQP5, A0A0L9UR21, A0A0L9UR58, A0A0L9URB5, A0A0L9UVT3, A0A0L9UW24, A0A0L9UYJ4, A0A0L9V1Q9, A0A0L9V3H4, A0A0L9V601, A0A0L9V7Y4, A0A0L9VC34, A0A0L9VJU2, A0A0L9VLQ5, A0A0L9VPJ6, A0A0L9VSB2, A0A0L9VSC1, A0A0L9VT48, A0A0L9VU24 -> Multicopper oxidase, and Methylesterase/Alpha-hydroxynitrile lyase
A0A0L9T3K3, A0A0L9T4V5, A0A0L9T6I5, A0A0L9TEH8, A0A0L9TG59, A0A0L9TGJ8, A0A0L9THF1, A0A0L9TNN4, A0A0L9TQB6, A0A0L9TT72, A0A0L9TY91, A0A0L9TZ05, A0A0L9U073, A0A0L9U0I7, A0A0L9U5I7, A0A0L9UP35, A0A0L9UQI4, A0A0L9UQP5, A0A0L9UR21, A0A0L9UR58, A0A0L9URB5, A0A0L9UW24, A0A0L9V1Q9, A0A0L9V601, A0A0L9V7Y4, A0A0L9VJU2, A0A0L9VLQ5, A0A0L9VSB2, A0A0L9VSC1, A0A0L9VU24 -> Multicopper oxidase, and Methylesterase/Alpha-hydroxynitrile lyase
A0A0L9T3K3, A0A0L9T6I5, A0A0L9TEH8, A0A0L9TQB6, A0A0L9TT72, A0A0L9TY91, A0A0L9TZ05, A0A0L9U0I7, A0A0L9U5I7, A0A0L9UP35, A0A0L9UQI4, A0A0L9UR21, A0A0L9VJU2, A0A0L9VSB2, A0A0L9VSC1, A0A0L9VU24 -> Multicopper oxidase, and Ferroportin-1
A0A0L9T3K3, A0A0L9T6I5, A0A0L9TEH8, A0A0L9TQB6, A0A0L9TT72, A0A0L9TZ05, A0A0L9U5I7, A0A0L9UP35, A0A0L9VSB2, A0A0L9VSC1, A0A0L9VU24 -> Multicopper oxidase
A0A0L9TQB6, A0A0L9TT72, A0A0L9TZ05, A0A0L9UP35, A0A0L9VSB2, A0A0L9VSC1 -> Ferroportin-1, and Multicopper oxidase
A0A0L9TDA7, A0A0L9TJL4, A0A0L9UAZ1, A0A0L9UVX2, A0A0L9UWY4 -> Chaperonin TCP-1, conserved site
